Toll and Imd signaling pathway - Myotis brandtii (Brandt's bat)
KEGG pathway myb04624
Organism: Myotis brandtii (Brandt's bat) (Eukaryotes > Animals > Mammals > Chiroptera)
The steps and any description are KEGG's general ones. This genome's genes are matched to them by orthology.
Class: Organismal Systems > Immune system

## Interactions and regulation (reference wiring, genes placed by orthology)
IRAK4 binds MYD88 and IRAK1.
IRAK1 phosphorylates NFKBIA.
NFKBIA binds REL.
BTRC/FBXW11 activates NFKBIA by ubiquitination.
DUOX2/DUOX1 activates Hydrogen peroxide.
MAP3K4 activates MAP2K3 by phosphorylation.
MAP2K3 activates MAPK14 group (MAPK14, MAPK12, MAPK11, MAPK13) by phosphorylation.
MAPK14 group activates ATF2 by phosphorylation.
UBE2D1 group (UBE2D1, UBE2D4, UBE2D3, UBE2D2, 102249153 [UBE2D], 102250671 [UBE2D]) binds BIRC3/BIRC2.
BIRC3/BIRC2 binds UBE2N/102240892 [UBE2N]/102245966 [UBE2N].
BIRC3/BIRC2 binds CASP8 (ubiquitination).
MAP3K7 activates MAP2K7 by phosphorylation.
MAP3K7 binds TAB2.
MAP2K7 activates MAPK8/MAPK9/MAPK10 by phosphorylation.
IKBKB activates NFKB1 by phosphorylation.
FAF1 inhibits NFKB1.

## Genes
PGLYRP2 (102240044): peptidoglycan recognition protein [K01446]
PGLYRP1 (102245986): peptidoglycan recognition protein [K01446]
PGLYRP3 (102253804): peptidoglycan recognition protein [K01446]
NFKB1 (102255251): nuclear factor kappa B subunit 1 [K02580]
BTRC (102250477): beta-transducin repeat containing E3 ubiquitin protein ligase [K03362]
FBXW11 (102262850): F-box and WD repeat domain containing 11 [K03362]
CASP8 (102246377): caspase 8 [K04398; EC 3.4.22.61]
TAB2 (102248925): TGF-beta activated kinase 1/MAP3K7 binding protein 2 [K04404]
MAP3K7 (102254118): mitogen-activated protein kinase kinase kinase 7 [K04427; EC 2.7.11.25]
MAP3K4 (102262729): mitogen-activated protein kinase kinase kinase 4 [K04428; EC 2.7.11.25]
MAP2K7 (102247950): mitogen-activated protein kinase kinase 7 [K04431; EC 2.7.12.2]
MAP2K3 (102259712): mitogen-activated protein kinase kinase 3 [K04432; EC 2.7.12.2]
MAPK8 (102246292): mitogen-activated protein kinase 8 [K04440; EC 2.7.11.24]
MAPK9 (102259984): mitogen-activated protein kinase 9 [K04440; EC 2.7.11.24]
MAPK10 (102263026): mitogen-activated protein kinase 10 [K04440; EC 2.7.11.24]
MAPK14 (102248097): mitogen-activated protein kinase 14 [K04441; EC 2.7.11.24]
MAPK12 (102254628): mitogen-activated protein kinase 12 [K04441; EC 2.7.11.24]
MAPK11 (102254920): mitogen-activated protein kinase 11 [K04441; EC 2.7.11.24]
MAPK13 (106723559): mitogen-activated protein kinase 13 [K04441; EC 2.7.11.24]
JUN (102260808): Jun proto-oncogene, AP-1 transcription factor subunit [K04448]
ATF2 (102241887): activating transcription factor 2 [K04450]
MYD88 (102247438): myeloid differentiation primary response 88 [K04729]
IRAK1 (102245410): interleukin 1 receptor associated kinase 1 [K04730; EC 2.7.11.1]
IRAK4 (102262455): interleukin 1 receptor associated kinase 4 [K04733; EC 2.7.11.1]
NFKBIA (102256580): NFKB inhibitor alpha [K04734]
UBE2D1 (102243049): ubiquitin conjugating enzyme E2 D1 [K06689; EC 2.3.2.23]
102249153: ubiquitin-conjugating enzyme E2 D2 [K06689; EC 2.3.2.23]
102250671: ubiquitin-conjugating enzyme E2 D3 [K06689; EC 2.3.2.23]
UBE2D4 (102254072): ubiquitin conjugating enzyme E2 D4 (putative) [K06689; EC 2.3.2.23]
UBE2D3 (102254656): ubiquitin conjugating enzyme E2 D3 [K06689; EC 2.3.2.23]
UBE2D2 (102263469): ubiquitin conjugating enzyme E2 D2 [K06689; EC 2.3.2.23]
IKBKB (102261405): inhibitor of nuclear factor kappa B kinase subunit beta [K07209; EC 2.7.11.10]
REL (102259978): REL proto-oncogene, NF-kB subunit [K09254]
ANK2 (102251961): ankyrin 2 [K09255]
102240892: ubiquitin-conjugating enzyme E2 N [K10580; EC 2.3.2.23]
102245966: ubiquitin-conjugating enzyme E2 N [K10580; EC 2.3.2.23]
UBE2N (102261708): ubiquitin conjugating enzyme E2 N [K10580; EC 2.3.2.23]
DUOX2 (102242003): dual oxidase 2 [K13411; EC 1.6.3.1, 1.11.1.-]
DUOX1 (102252627): dual oxidase 1 [K13411; EC 1.6.3.1, 1.11.1.-]
BIRC3 (102240943): baculoviral IAP repeat containing 3 [K16060]
BIRC2 (102241248): baculoviral IAP repeat containing 2 [K16060]
FAF1 (102258249): FAS-associated factor 1 [K20703]
